One subsystem of EMBL GEMs Arcticibacter svalbardensis MN12 7, a genome-scale metabolic model of Arcticibacter svalbardensis MN12 7: 3 reactions and 2 genes.
The model file names no subsystems; reactions are grouped by the subsystem or pathway that their identifiers have in BiGG, VMH, KEGG or MetaCyc, so a group may be only a fragment of its pathway.

- 2 Fe3+ [extracellular space] + Ubiquinol [cytosol] => 2 Fe2+ [extracellular space] + 2 H+ [extracellular space] + Ubiquinone [cytosol]. Quinon:iron(III) oxidoreductase, no gene assigned.
- NADH + 2 Rubredoxin oxidized => H+ + NAD+ + 2 Rubredoxin reduced in the cytosol. Rubredoxin oxidoreductase, encoded by WP_016194095.1 and WP_016196546.1.
- 4 H+ + O2 + 4 Rubredoxin reduced => 2 H2O + 4 Rubredoxin oxidized in the cytosol. Rubredoxin oxygen reductase, no gene assigned.

Genes: WP_016194095.1, WP_016196546.1

Subsystem: Energy Metabolism